A KEGG organism pathway
Organism: Fragaria vesca (woodland strawberry) (Eukaryotes > Plants > Eudicots > Rose family)
Genes are placed on KEGG's reference pathway by orthology. The organism may not use every step.

[Interactions and regulation (reference wiring, genes placed by orthology)]
  Indole-3-acetate is linked to 101308246 [TIR1] and the complex of 101299763 [TMK] group (101299763 [TMK], 101303900 [TMK], 101298144 [TMK], 101299645 [TMK], 101306680 [TMK], 101311955 [TMK]) + 101300303 [ABP] (relation type not given).
  101308246 [TIR1] inhibits 101298952 [IAA] group (101298952 [IAA], 101298379 [IAA], 101295972 [IAA], 101292537 [IAA], 101305406 [IAA], 101305767 [IAA], 101309560 [IAA], 101295272 [IAA], 101312265 [IAA], 101301495 [IAA], 101311700 [IAA], 101308778 [IAA], 101293288 [IAA], 101302508 [IAA], 101307978 [IAA], 101306057 [IAA], 101313809 [IAA], 101294983 [IAA], 101302955 [IAA], 101291762 [IAA]) by ubiquitination.
  101298952 [IAA] group dissociates from 101313952 [ARF] group (101313952 [ARF], 101306891 [ARF], 101314955 [ARF], 101308499 [ARF], 101310999 [ARF], 101303549 [ARF], 101298328 [ARF], 101313821 [ARF], 101307463 [ARF], 101291073 [ARF], 101295755 [ARF], 101307556 [ARF], 101312532 [ARF], 101306795 [ARF]).
  101313952 [ARF] group induces expression of 101298952 [IAA] group, 105350294 [GH3] group (105350294 [GH3], 101301927 [GH3], 101303266 [GH3], 101311781 [GH3], 101296438 [GH3], 101313488 [GH3], 101302319 [GH3], 105351225 [GH3]) and 105349918 [SAUR] group (105349918 [SAUR], 105350399 [SAUR], 101314623 [SAUR], 101292854 [SAUR], 101295001 [SAUR], 101293834 [SAUR], 101313669 [SAUR], 101300007 [SAUR], 101294986 [SAUR], 101293297 [SAUR], 105351384 [SAUR], 101292210 [SAUR], 101293586 [SAUR], 101294114 [SAUR], 101303808 [SAUR], 101303635 [SAUR], 101309563 [SAUR], 101295428 [SAUR], 105351898 [SAUR], 101292332 [SAUR], 101303352 [SAUR], 101300951 [SAUR], 101302942 [SAUR], 101300549 [SAUR], 101313088 [SAUR], 101294715 [SAUR], 101295580 [SAUR], 105349687 [SAUR], 101295874 [SAUR], 105349271 [SAUR], 101296064 [SAUR], 101307072 [SAUR], 101295922 [SAUR], 105351676 [SAUR], 101300449 [SAUR], 101300916 [SAUR], 101298230 [SAUR], 101304970 [SAUR], 101304289 [SAUR], 101293137 [SAUR], 101311992 [SAUR], 101292997 [SAUR]).
  101299763 [TMK] group activates 101300070 [PMA1] group (101300070 [PMA1], 101294371 [PMA1], 101314150 [PMA1], 101291366 [PMA1], 101308954 [PMA1], 101306650 [PMA1], 101304385 [PMA1], 101290895 [PMA1], 101300936 [PMA1]), 101298952 [IAA] group and 101298915 [MKK4_5]/101310632 [MKK4_5] by phosphorylation.
  101299763 [TMK] group inhibits 101312441 [TAA1]/101299870 [TAA1]/101301876 [TAA1] and 101311077 [PP2C] group (101311077 [PP2C], 101306953 [PP2C], 101294876 [PP2C], 101313017 [PP2C], 101308813 [PP2C], 101307903 [PP2C], 101315166 [PP2C], 101298939 [PP2C], 101303388 [PP2C]) by phosphorylation.
  101298915 [MKK4_5]/101310632 [MKK4_5] activates 101306313 [MPK3]/101297368 [MPK6] by phosphorylation.
  Zeatin/N6-(Delta2-Isopentenyl)-adenine/Dihydrozeatin is linked to 101305046 [AHK2_3_4] group (101305046 [AHK2_3_4], 101292285 [AHK2_3_4], 101311470 [AHK2_3_4], 101312892 [AHK2_3_4]) (relation type not given).
  101305046 [AHK2_3_4] group activates 101296256 [AHP] group (101296256 [AHP], 101292040 [AHP], 101308392 [AHP], 101295831 [AHP], 101304685 [AHP], 101312920 [AHP], 101295977 [AHP], 101292496 [AHP], 101303558 [AHP], 101297038 [AHP]) by phosphorylation.
  101296256 [AHP] group activates 101314338 [ARR-B]/101294431 [ARR-B]/101292682 [ARR-B] by phosphorylation.
  101314338 [ARR-B]/101294431 [ARR-B]/101292682 [ARR-B] induces expression of 101297826 [ARR-A] group (101297826 [ARR-A], 101309603 [ARR-A], 101308725 [ARR-A], 101302055 [ARR-A], 101302360 [ARR-A], 101301052 [ARR-A], 101293110 [ARR-A], 101314235 [ARR-A]).
  Gibberellin A1/Gibberellin A4 is linked to 101298580 [GID1]/101308690 [GID1]/101304531 [GID1] (relation type not given).
  101298580 [GID1]/101308690 [GID1]/101304531 [GID1] activates 101314119 [DELLA]/101307885 [DELLA].
  101314119 [DELLA]/101307885 [DELLA] dissociates from 101293112 [PIF]/101314290 [PIF3].
  101294326 [GID2] inhibits 101314119 [DELLA]/101307885 [DELLA] by ubiquitination.
  Abscisate is linked to 101306195 [PYL] group (101306195 [PYL], 101296751 [PYL], 101297040 [PYL], 101297328 [PYL], 105350806 [PYL], 101308767 [PYL], 101304013 [PYL], 101305807 [PYL], 101295297 [PYL], 101294105 [PYL], 101293528 [PYL]) (relation type not given).
  101306195 [PYL] group inhibits 101311077 [PP2C] group.
  101311077 [PP2C] group inhibits 101301056 [SNRK2] group (101301056 [SNRK2], 101304512 [SNRK2], 101311127 [SNRK2], 101302558 [SNRK2], 101296110 [SNRK2], 101300148 [SNRK2], 101300444 [SNRK2], 101300914 [SNRK2], 101307307 [SNRK2]) by dephosphorylation.
  101301056 [SNRK2] group activates 101302803 [ABF] group (101302803 [ABF], 101293647 [ABF], 101305244 [ABF], 101291997 [ABF], 101301305 [ABF], 101313628 [ABF], 101294103 [ABF], 101307125 [ABF], 101293727 [ABF], 101300210 [ABF], 105350403 [ABF]).
  Ethylene is linked to 101305215 [ETR] group (101305215 [ETR], 101291297 [ETR], 101311033 [ETR], 101311008 [ETR]) (relation type not given).
  101305215 [ETR] group activates 101305774 [CTR1].
  101305774 [CTR1] indirectly inhibits 101298915 [MKK4_5]/101310632 [MKK4_5].
  101298915 [MKK4_5]/101310632 [MKK4_5] activates 101297368 [MPK6] by phosphorylation.
  101297368 [MPK6] indirectly activates 101310827 [EIN2].
  101310827 [EIN2] activates 101292152 [EIN3] group (101292152 [EIN3], 101303743 [EIN3], 101308751 [EIN3], 101307059 [EIN3]).
  101292152 [EIN3] group activates 101308237 [ERF1]/101312740 [ERF1]/101298592 [ERF1].
  101311068 [EBF1_2]/101293337 [EBF1_2] inhibits 101292152 [EIN3] group by ubiquitination.
  Brassinolide is linked to 101312480 [BRI1] (relation type not given).
  The complex of 101312480 [BRI1] + 101303910 [BAK1] activates 101294997 [BSK] group (101294997 [BSK], 101292569 [BSK], 101290866 [BSK], 101303841 [BSK], 101303802 [BSK]) by phosphorylation.
  The complex of 101312480 [BRI1] + 101303910 [BAK1] dissociates from 101307365 [BKI1].
  (-)-Jasmonoyl-L-isoleucine is linked to 101293725 [COI-1] (relation type not given).
  101293725 [COI-1] inhibits 105349490 [JAZ] group (105349490 [JAZ], 101302102 [JAZ], 101303423 [JAZ], 101298700 [JAZ], 101299545 [JAZ], 101305492 [JAZ], 101312185 [JAZ]) by ubiquitination.
  105349490 [JAZ] group dissociates from 101308180 [MYC2]/101299702 [MYC2].
  101301271 [ASK6_7_9]/101311393 [ASK6_7_9] inhibits 101296388 [BZR1_2]/101306300 [BZR1_2] by phosphorylation.
  101296388 [BZR1_2]/101306300 [BZR1_2] induces expression of 101291499 [TCH4] group (101291499 [TCH4], 101291797 [TCH4], 101314337 [TCH4], 101315201 [TCH4], 101292093 [TCH4], 101314468 [TCH4]) and 101308891 [CYCD3]/101308213 [CYCD3]/101293159 [CYCD3].
  Salicylate is linked to 101306890 [NPR1] group (101306890 [NPR1], 101304918 [NPR1], 101291354 [NPR1], 101291645 [NPR1], 101297271 [NPR1]) (relation type not given).
  101306890 [NPR1] group activates 101309994 [TGA] group (101309994 [TGA], 101301963 [TGA], 101298745 [TGA], 101305275 [TGA], 101297896 [TGA], 101292813 [TGA], 101292708 [TGA]).
  101309994 [TGA] group induces expression of 101307064 [PR1] group (101307064 [PR1], 101306986 [PR1], 101298300 [PR1], 101294126 [PR1], 101306697 [PR1], 101307562 [PR1], 101306769 [PR1], 101307351 [PR1], 101306185 [PR1]).
  105351126 [PSK] group (105351126 [PSK], 101293521 [PSK], 101299649 [PSK], 101302992 [PSK], 101294622 [PSK], 101303672 [PSK]) activates the complex of 101301864 [PSKR1]/101304760 [PSKR2] + 101303910 [BAK1] + 101306277 [CALM] group (101306277 [CALM], 101310634 [CALM], 101297640 [CALM], 101303326 [CALM], 101303402 [CALM], 101308034 [CALM], 101308330 [CALM], 101309501 [CALM], 101295526 [CALM], 101313141 [CALM], 101308877 [CALM]).
  101301864 [PSKR1]/101304760 [PSKR2] activates 101304632 [CPK] group (101304632 [CPK], 101309512 [CPK], 101312791 [CPK], 101292190 [CPK], 101293654 [CPK], 101297901 [CPK], 101309915 [CPK], 101297727 [CPK], 101306721 [CPK], 101291863 [CPK], 101307601 [CPK], 101299505 [CPK], 101310240 [CPK], 101294686 [CPK], 101299499 [CPK], 101298131 [CPK], 101306001 [CPK], 101301043 [CPK], 101296729 [CPK], 101310558 [CPK], 101304726 [CPK]).
  101301864 [PSKR1]/101304760 [PSKR2] activates 101315327 [CNGC17] via 3',5'-Cyclic GMP.
  101304632 [CPK] group activates 101299235 [glnA] group (101299235 [glnA], 101302825 [glnA], 101301391 [glnA], 101293387 [glnA]) by phosphorylation.
  101315327 [CNGC17] is linked to Potassium cation (relation type not given).
  101315327 [CNGC17] activates 101306277 [CALM] group via Calcium cation.
  101306277 [CALM] group activates YUC4/101295199 [YUCCA].
  The complex of 101301864 [PSKR1]/101304760 [PSKR2] + 101303910 [BAK1] binds 101300070 [PMA1] group.
  101300070 [PMA1] group is linked to H+ (relation type not given).

[Genes]
  101308526: auxin transporter-like protein 2 [K13946]
  101295387: auxin transporter-like protein 3 [K13946]
  101297192: auxin transporter-like protein 2 [K13946]
  101313324: auxin transporter-like protein 2 [K13946]
  101298952: auxin-induced protein 22D-like [K14484]
  101298379: auxin-induced protein AUX28-like [K14484]
  101295972: auxin-responsive protein IAA2-like [K14484]
  101292537: auxin-responsive protein IAA1-like [K14484]
  101305406: auxin-responsive protein IAA9 [K14484]
  101305767: auxin-responsive protein IAA16 [K14484]
  101309560: auxin-induced protein IAA6 [K14484]
  101295272: auxin-responsive protein IAA14-like [K14484]
  101312265: auxin-responsive protein IAA27-like [K14484]
  101301495: auxin-responsive protein IAA8-like [K14484]
  101311700: auxin-responsive protein IAA27 [K14484]
  101308778: auxin-responsive protein IAA17 [K14484]
  101293288: auxin-responsive protein IAA31 [K14484]
  101302508: auxin-responsive protein IAA11-like [K14484]
  101307978: auxin-responsive protein IAA13 [K14484]
  101306057: auxin-responsive protein IAA4-like [K14484]
  101313809: auxin-responsive protein IAA32 [K14484]
  101294983: auxin-responsive protein IAA4 [K14484]
  101302955: auxin-responsive protein IAA26-like [K14484]
  101291762: auxin-responsive protein IAA20-like [K14484]
  101308246: protein TRANSPORT INHIBITOR RESPONSE 1-like [K14485]
  101313952: auxin response factor 5 [K14486]
  101306891: auxin response factor 3 [K14486]
  101314955: auxin response factor 9 [K14486]
  101308499: auxin response factor 18 [K14486]
  101310999: auxin response factor 1 [K14486]
  101303549: auxin response factor 19-like [K14486]
  101298328: auxin response factor 17 [K14486]
  101313821: auxin response factor 18-like [K14486]
  101307463: auxin response factor 18-like [K14486]
  101291073: auxin response factor 6-like [K14486]
  101295755: auxin response factor 8 [K14486]
  101307556: auxin response factor 4 [K14486]
  101312532: auxin response factor 2 [K14486]
  101306795: auxin response factor 6 [K14486]
  105350294: indole-3-acetic acid-amido synthetase GH3.6-like [K14487]
  101301927: putative indole-3-acetic acid-amido synthetase GH3.9 [K14487]
  101303266: probable indole-3-acetic acid-amido synthetase GH3.1 [K14487]
  101311781: probable indole-3-acetic acid-amido synthetase GH3.5 [K14487]
  101296438: probable indole-3-acetic acid-amido synthetase GH3.1 [K14487]
  101313488: indole-3-acetic acid-amido synthetase GH3.6 [K14487]
  101302319: probable indole-3-acetic acid-amido synthetase GH3.6 [K14487]
  105351225: indole-3-acetic acid-amido synthetase GH3.17-like [K14487]
  105349918: uncharacterized LOC105349918 [K14488]
  105350399: uncharacterized LOC105350399 [K14488]
  101314623: uncharacterized LOC101314623 [K14488]
  101292854: auxin-induced protein 10A5 [K14488]
  101295001: auxin-induced protein 15A-like [K14488]
  101293834: auxin-induced protein 15A-like [K14488]
  101313669: auxin-induced protein 6B [K14488]
  101300007: auxin-induced protein 15A [K14488]
  101294986: uncharacterized LOC101294986 [K14488]
  101293297: uncharacterized LOC101293297 [K14488]
  105351384: uncharacterized LOC105351384 [K14488]
  101292210: uncharacterized LOC101292210 [K14488]
  101293586: uncharacterized LOC101293586 [K14488]
  101294114: auxin-induced protein 10A5-like [K14488]
  101303808: auxin-induced protein 15A-like [K14488]
  101303635: uncharacterized LOC101303635 [K14488]
  101309563: uncharacterized LOC101309563 [K14488]
  101295428: uncharacterized LOC101295428 [K14488]
  105351898: auxin-induced protein 15A-like [K14488]
  101292332: uncharacterized LOC101292332 [K14488]
  101303352: indole-3-acetic acid-induced protein ARG7-like [K14488]
  101300951: uncharacterized LOC101300951 [K14488]
  101302942: indole-3-acetic acid-induced protein ARG7-like [K14488]
  101300549: auxin-induced protein 15A [K14488]
  101313088: auxin-induced protein 15A [K14488]
  101294715: auxin-induced protein 15A-like [K14488]
  101295580: auxin-induced protein 15A-like [K14488]
  105349687: auxin-induced protein 15A-like [K14488]
  101295874: auxin-induced protein 15A-like [K14488]
  105349271: auxin-induced protein 15A-like [K14488]
  101296064: auxin-induced protein 15A-like [K14488]
  101307072: auxin-induced protein 15A-like [K14488]
  101295922: auxin-induced protein 15A-like [K14488]
  105351676: indole-3-acetic acid-induced protein ARG7-like [K14488]
  101300449: auxin-induced protein 15A-like [K14488]
  101300916: auxin-induced protein 15A-like [K14488]
  101298230: indole-3-acetic acid-induced protein ARG7-like [K14488]
  101304970: auxin-induced protein 15A-like [K14488]
  101304289: auxin-induced protein 15A-like [K14488]
  101293137: indole-3-acetic acid-induced protein ARG7-like [K14488]
  101311992: indole-3-acetic acid-induced protein ARG7 [K14488]
  101292997: uncharacterized LOC101292997 [K14488]
  101300303: auxin-binding protein T85 [K27415]
  101299763: probable receptor protein kinase TMK1 [K00924; EC 2.7.11.1]
  101303900: probable receptor protein kinase TMK1 [K00924; EC 2.7.11.1]
  101298144: probable receptor protein kinase TMK1 [K00924; EC 2.7.11.1]
  101299645: probable receptor protein kinase TMK1 [K00924; EC 2.7.11.1]
  101306680: probable receptor protein kinase TMK1 [K00924; EC 2.7.11.1]
  101311955: probable receptor protein kinase TMK1 [K00924; EC 2.7.11.1]
  101298915: mitogen-activated protein kinase kinase 5-like [K13413; EC 2.7.12.2]
  101310632: mitogen-activated protein kinase kinase 5-like [K13413; EC 2.7.12.2]
  101306313: mitogen-activated protein kinase 3 [K20536; EC 2.7.11.24]
  101297368: mitogen-activated protein kinase homolog D5 [K14512; EC 2.7.11.24]
  101312441: tryptophan aminotransferase-related protein 2-like [K16903; EC 2.6.1.99]
  101299870: tryptophan aminotransferase-related protein 2-like [K16903; EC 2.6.1.99]
  101301876: L-tryptophan--pyruvate aminotransferase 1 [K16903; EC 2.6.1.99]
  101311077: probable protein phosphatase 2C 75 [K14497; EC 3.1.3.16]
  101306953: protein phosphatase 2C 16 [K14497; EC 3.1.3.16]
  101294876: probable protein phosphatase 2C 6 [K14497; EC 3.1.3.16]
  101313017: probable protein phosphatase 2C 8 [K14497; EC 3.1.3.16]
  101308813: probable protein phosphatase 2C 51 [K14497; EC 3.1.3.16]
  101307903: protein phosphatase 2C 16-like [K14497; EC 3.1.3.16]
  101315166: protein phosphatase 2C 16 [K14497; EC 3.1.3.16]
  101298939: protein phosphatase 2C 37 [K14497; EC 3.1.3.16]
  101303388: probable protein phosphatase 2C 24 [K14497; EC 3.1.3.16]
  101300070: plasma membrane ATPase 1-like [K01535; EC 7.1.2.1]
  101294371: plasma membrane ATPase 1-like [K01535; EC 7.1.2.1]
  101314150: plasma membrane ATPase 4-like [K01535; EC 7.1.2.1]
  101291366: ATPase 8, plasma membrane-type-like [K01535; EC 7.1.2.1]
  101308954: plasma membrane ATPase 4 [K01535; EC 7.1.2.1]
  101306650: ATPase 9, plasma membrane-type [K01535; EC 7.1.2.1]
  101304385: ATPase 11, plasma membrane-type [K01535; EC 7.1.2.1]
  101290895: plasma membrane ATPase 1 [K01535; EC 7.1.2.1]
  101300936: ATPase 10, plasma membrane-type [K01535; EC 7.1.2.1]
  101305046: histidine kinase 2-like [K14489; EC 2.7.13.3]
  101292285: histidine kinase 2-like [K14489; EC 2.7.13.3]
  101311470: histidine kinase 4 [K14489; EC 2.7.13.3]
  101312892: histidine kinase 3 [K14489; EC 2.7.13.3]
  101296256: histidine-containing phosphotransfer protein 4-like [K14490]
  101292040: histidine-containing phosphotransfer protein 1-like [K14490]
  101308392: histidine-containing phosphotransfer protein 1-like [K14490]
  101295831: histidine-containing phosphotransfer protein 6 [K14490]
  101304685: histidine-containing phosphotransfer protein 4 [K14490]
  101312920: histidine-containing phosphotransfer protein 1-like [K14490]
  101295977: histidine-containing phosphotransfer protein 2-like [K14490]
  101292496: histidine-containing phosphotransfer protein 6-like [K14490]
  101303558: histidine-containing phosphotransfer protein 4-like [K14490]
  101297038: histidine-containing phosphotransfer protein 1-like [K14490]
  101314338: two-component response regulator ARR11 [K14491]
  101294431: two-component response regulator ARR12 [K14491]
  101292682: two-component response regulator ARR1-like [K14491]
  101297826: two-component response regulator ARR5 [K14492]
  101309603: two-component response regulator ARR8-like [K14492]
  101308725: two-component response regulator ARR17-like [K14492]
  101302055: two-component response regulator ARR17-like [K14492]
  101302360: two-component response regulator ARR5-like [K14492]
  101301052: two-component response regulator ARR9-like [K14492]
  101293110: two-component response regulator ARR8-like [K14492]
  101314235: two-component response regulator ARR17 [K14492]
  101298580: gibberellin receptor GID1B-like [K14493; EC 3.-.-.-]
  101308690: gibberellin receptor GID1C-like [K14493; EC 3.-.-.-]
  101304531: gibberellin receptor GID1B-like [K14493; EC 3.-.-.-]
  101294326: F-box protein GID2 [K14495]
  101314119: DELLA protein GAI-like [K14494]
  101307885: DELLA protein GAIP [K14494]
  101314290: transcription factor PIF3 [K12126]
  101293112: transcription factor PIF4-like [K16189]
  101306195: abscisic acid receptor PYL2 [K14496]
  101296751: abscisic acid receptor PYL11-like [K14496]
  101297040: abscisic acid receptor PYL11-like [K14496]
  101297328: abscisic acid receptor PYL12-like [K14496]
  105350806: abscisic acid receptor PYL8-like [K14496]
  101308767: abscisic acid receptor PYR1-like [K14496]
  101304013: abscisic acid receptor PYL4 [K14496]
  101305807: abscisic acid receptor PYL4 [K14496]
  101295297: abscisic acid receptor PYL8-like [K14496]
  101294105: abscisic acid receptor PYL9-like [K14496]
  101293528: abscisic acid receptor PYL8 [K14496]
  101301056: serine/threonine-protein kinase SRK2E [K14498; EC 2.7.11.1]
  101304512: serine/threonine-protein kinase SRK2I [K14498; EC 2.7.11.1]
  101311127: serine/threonine-protein kinase SAPK1 [K14498; EC 2.7.11.1]
  101302558: serine/threonine-protein kinase SRK2A [K14498; EC 2.7.11.1]
  101296110: serine/threonine-protein kinase SAPK2-like [K14498; EC 2.7.11.1]
  101300148: serine/threonine-protein kinase SAPK2-like [K14498; EC 2.7.11.1]
  101300444: serine/threonine-protein kinase SAPK2-like [K14498; EC 2.7.11.1]
  101300914: serine/threonine-protein kinase SAPK2-like [K14498; EC 2.7.11.1]
  101307307: serine/threonine-protein kinase SAPK2-like [K14498; EC 2.7.11.1]
  101302803: ABSCISIC ACID-INSENSITIVE 5-like protein 5 [K14432]
  101293647: G-box-binding factor 4-like [K14432]
  101305244: ABSCISIC ACID-INSENSITIVE 5-like protein 1 [K14432]
  101291997: bZIP transcription factor TRAB1 [K14432]
  101301305: G-box-binding factor 4-like [K14432]
  101313628: protein ABSCISIC ACID-INSENSITIVE 5 [K14432]
  101294103: ABSCISIC ACID-INSENSITIVE 5-like protein 2 [K14432]
  101307125: ABSCISIC ACID-INSENSITIVE 5-like protein 3 [K14432]
  101293727: protein FD [K14432]
  101300210: protein FD [K14432]
  105350403: protein FD-like [K14432]
  101305215: ethylene receptor 2 [K14509; EC 2.7.13.-]
  101291297: ethylene response sensor 1 [K14509; EC 2.7.13.-]
  101311033: ethylene receptor [K14509; EC 2.7.13.-]
  101311008: protein EIN4 [K14509; EC 2.7.13.-]
  101305774: serine/threonine-protein kinase CTR1 [K14510; EC 2.7.11.1]
  101310827: ethylene-insensitive protein 2 [K14513]
  101292152: ETHYLENE INSENSITIVE 3-like 1 protein [K14514]
  101303743: protein ETHYLENE INSENSITIVE 3 [K14514]
  101308751: ETHYLENE INSENSITIVE 3-like 3 protein [K14514]
  101307059: putative ETHYLENE INSENSITIVE 3-like 4 protein [K14514]
  101311068: EIN3-binding F-box protein 1-like [K14515]
  101293337: EIN3-binding F-box protein 1-like [K14515]
  101308237: ethylene-responsive transcription factor 1B [K14516]
  101312740: ethylene-responsive transcription factor 1B-like [K14516]
  101298592: ethylene-responsive transcription factor 1B [K14516]
  101303910: BRASSINOSTEROID INSENSITIVE 1-associated receptor kinase 1-like [K13416; EC 2.7.10.1, 2.7.11.1]
  101312480: systemin receptor SR160 [K13415; EC 2.7.10.1, 2.7.11.1]
  101307365: BRI1 kinase inhibitor 1 [K14499]
  101294997: probable serine/threonine-protein kinase At4g35230 [K14500; EC 2.7.11.1]
  101292569: probable serine/threonine-protein kinase At4g35230 [K14500; EC 2.7.11.1]
  101290866: probable serine/threonine-protein kinase At4g35230 [K14500; EC 2.7.11.1]
  101303841: probable serine/threonine-protein kinase At5g41260 [K14500; EC 2.7.11.1]
  101303802: probable serine/threonine-protein kinase At5g41260 [K14500; EC 2.7.11.1]
  101301271: shaggy-related protein kinase eta [K14502; EC 2.7.11.1]
  101311393: shaggy-related protein kinase zeta [K14502; EC 2.7.11.1]
  101296388: BES1/BZR1 homolog protein 2 [K14503]
  101306300: protein BRASSINAZOLE-RESISTANT 1 [K14503]
  101291499: probable xyloglucan endotransglucosylase/hydrolase protein 23 [K14504; EC 2.4.1.207]
  101291797: probable xyloglucan endotransglucosylase/hydrolase protein 23 [K14504; EC 2.4.1.207]
  101314337: xyloglucan endotransglucosylase/hydrolase protein 22-like [K14504; EC 2.4.1.207]
  101315201: probable xyloglucan endotransglucosylase/hydrolase protein 23 [K14504; EC 2.4.1.207]
  101292093: probable xyloglucan endotransglucosylase/hydrolase protein 25 [K14504; EC 2.4.1.207]
  101314468: probable xyloglucan endotransglucosylase/hydrolase protein 23 [K14504; EC 2.4.1.207]
  101308891: cyclin-D3-1 [K14505]
  101308213: cyclin-D3-3 [K14505]
  101293159: cyclin-D3-3-like [K14505]
  101296802: probable indole-3-acetic acid-amido synthetase GH3.5 [K14506; EC 6.3.2.52]
  101293725: coronatine-insensitive protein 1 [K13463]
  105349490: protein TIFY 3A-like [K13464]
  101302102: protein TIFY 10A [K13464]
  101303423: protein TIFY 6B [K13464]
  101298700: protein TIFY 6B [K13464]
  101299545: protein TIFY 9 [K13464]
  101305492: protein TIFY 11A-like [K13464]
  101312185: protein TIFY 3B [K13464]
  101308180: transcription factor MYC2-like [K13422]
  101299702: transcription factor MYC2 [K13422]
  101306890: regulatory protein NPR3-like [K14508]
  101304918: regulatory protein NPR1-like [K14508]
  101291354: regulatory protein NPR3-like [K14508]
  101291645: regulatory protein NPR3-like [K14508]
  101297271: regulatory protein NPR5-like [K14508]
  101309994: transcription factor TGA6 [K14431]
  101301963: transcription factor HBP-1b(c38)-like [K14431]
  101298745: transcription factor TGA2 [K14431]
  101305275: transcription factor TGA4-like [K14431]
  101297896: transcription factor HBP-1b(c38) [K14431]
  101292813: transcription factor HBP-1b(c38)-like [K14431]
  101292708: transcription factor TGA7-like [K14431]
  101307064: basic form of pathogenesis-related protein 1-like [K13449]
  101306986: pathogenesis-related protein 1-like [K13449]
  101298300: pathogenesis-related protein 1-like [K13449]
  101294126: pathogenesis-related protein 1A-like [K13449]
  101306697: basic form of pathogenesis-related protein 1-like [K13449]
  101307562: pathogenesis-related leaf protein 6-like [K13449]
  101306769: pathogenesis-related protein 1-like [K13449]
  101307351: pathogenesis-related protein 1B-like [K13449]
  101306185: pathogenesis-related protein 1A-like [K13449]
  105351126: phytosulfokines 3-like [K27627]
  101293521: phytosulfokines-like [K27627]
  101299649: putative phytosulfokines 6 [K27627]
  101302992: phytosulfokines-like [K27627]
  101294622: phytosulfokines 3-like [K27627]
  101303672: phytosulfokines-like [K27627]
  101301864: phytosulfokine receptor 1 [K27625; EC 2.7.11.1, 4.6.1.2]
  101304760: phytosulfokine receptor 2 [K27626; EC 2.7.11.1]
  101306277: calmodulin-7 [K02183]
  101310634: calmodulin-7 [K02183]
  101297640: calmodulin-like [K02183]
  101303326: probable calcium-binding protein CML45 [K02183]
  101303402: putative calmodulin-like protein 2 [K02183]
  101308034: calmodulin-5/6/7/8-like [K02183]
  101308330: calmodulin-like [K02183]
  101309501: calmodulin-like protein 8 [K02183]
  101295526: probable calcium-binding protein CML29 [K02183]
  101313141: probable calcium-binding protein CML45 [K02183]
  101308877: probable calcium-binding protein CML47 [K02183]
  101304632: calcium-dependent protein kinase 26 [K13412; EC 2.7.11.1]
  101309512: calcium-dependent protein kinase 34 [K13412; EC 2.7.11.1]
  101312791: calcium-dependent protein kinase 11-like [K13412; EC 2.7.11.1]
  101292190: calcium-dependent protein kinase 2-like [K13412; EC 2.7.11.1]
  101293654: calcium-dependent protein kinase 8-like [K13412; EC 2.7.11.1]
  101297901: calcium-dependent protein kinase 29 [K13412; EC 2.7.11.1]
  101309915: calcium-dependent protein kinase 2-like [K13412; EC 2.7.11.1]
  101297727: calcium-dependent protein kinase 3 [K13412; EC 2.7.11.1]
  101306721: calcium-dependent protein kinase 10-like [K13412; EC 2.7.11.1]
  101291863: calcium-dependent protein kinase 1-like [K13412; EC 2.7.11.1]
  101307601: calcium-dependent protein kinase 13 [K13412; EC 2.7.11.1]
  101299505: calcium-dependent protein kinase 32 [K13412; EC 2.7.11.1]
  101310240: calcium-dependent protein kinase SK5-like [K13412; EC 2.7.11.1]
  101294686: calcium-dependent protein kinase 20 [K13412; EC 2.7.11.1]
  101299499: calcium-dependent protein kinase 26 [K13412; EC 2.7.11.1]
  101298131: calcium and calcium/calmodulin-dependent serine/threonine-protein kinase-like [K13412; EC 2.7.11.1]
  101306001: calcium-dependent protein kinase 24 [K13412; EC 2.7.11.1]
  101301043: CDPK-related kinase 5 [K13412; EC 2.7.11.1]
  101296729: CDPK-related kinase 5-like [K13412; EC 2.7.11.1]
  101310558: CDPK-related kinase 3 [K13412; EC 2.7.11.1]
  101304726: CDPK-related kinase 4-like [K13412; EC 2.7.11.1]
  101299235: glutamine synthetase nodule isozyme [K01915; EC 6.3.1.2]
  101302825: glutamine synthetase leaf isozyme, chloroplastic [K01915; EC 6.3.1.2]
  101301391: glutamine synthetase cytosolic isozyme [K01915; EC 6.3.1.2]
  101293387: glutamine synthetase nodule isozyme-like [K01915; EC 6.3.1.2]
  101315327: probable cyclic nucleotide-gated ion channel 17 [K27629]
  YUC4 (101305359): flavin-containing monooxygenase YUCCA3-like [K11816; EC 1.14.13.168]
  101295199: probable indole-3-pyruvate monooxygenase YUCCA10 [K11816; EC 1.14.13.168]
  101296937: U-box domain-containing protein 13 [K27628; EC 2.3.2.27]

The pathway described above: Plant hormone signal transduction - Fragaria vesca (woodland strawberry)
KEGG pathway fve04075
Class: Environmental Information Processing > Signal transduction
